pAo_NRRL_3488 (panAsp-GEM): Cysteine metabolism
Organism: Aspergillus oryzae
10 reactions and 17 genes.

- acetyl-CoA + L-serine → O-acetyl-L-serine + coenzyme A in the cytoplasm. Homoserine O-acetyltransferase (EC 2.3.1.30), encoded by cluster_2645 or cluster_442.
- O-acetyl-L-serine + H2S → acetate + L-cysteine in the cytoplasm. Cysteine synthase (EC 2.5.1.47), encoded by cluster_2352.
- L-cysteine + oxygen → 3-sulfino-L-alanine in the cytoplasm. Cysteine dioxygenase (EC 1.13.11.20), encoded by cluster_14196 or cluster_15813 or cluster_9634.
- 2 L-cysteine + oxygen + 2 hydrogen → L-cystine + 2 H2O in the cytoplasm. Sulfhydryl oxidase (EC 1.8.3.2), encoded by cluster_5147.
- ATP + L-cysteine + transfer RNA → AMP + L-cysteinyl-tRNA(Cys) + diphosphate in the cytoplasm. Cysteinyl-tRNA synthetase (EC 3.1.1.16), encoded by cluster_1801.
- O-acetyl-L-serine + H2S → acetate + L-cysteine in the mitochondrion. Cysteine synthase (EC 2.5.1.47), encoded by cluster_11491 or cluster_9692.
- adenosine 3',5'-bisphosphate + H2O → AMP + phosphate in the cytoplasm. 3(2,5)-bisphosphate nucleotidase (EC 3.1.3.7), encoded by cluster_408 or cluster_6990 or cluster_7053.
- ADP + sulfate ⇌ 5'-adenylyl sulfate + phosphate in the cytoplasm. sulfate adenylyltransferase (ADP) (EC 2.7.7.5), encoded by cluster_9999.
- ATP + sulfate → 5'-adenylyl sulfate + diphosphate in the cytoplasm. ATP sulphurylase (EC 2.7.7.4), encoded by cluster_6526.
- L-serine → NH3 + pyruvate in the cytoplasm. L-serine dehydratase (EC 4.3.1.17), encoded by cluster_2608 or cluster_9238.

Genes: cluster_2645, cluster_442, cluster_11491, cluster_9692, cluster_2352, cluster_408, cluster_6990, cluster_7053, cluster_14196, cluster_15813, cluster_9634, cluster_5147, cluster_9999, cluster_6526, cluster_2608, cluster_9238, cluster_1801